A KEGG organism pathway
Organism: Gottfriedia acidiceleris (Prokaryotes > Bacteria > Bacilli > Gottfriedia)
Genes are placed on KEGG's reference pathway by orthology. The organism may not use every step.

Interactions and regulation (reference wiring, genes placed by orthology)
* Key: -> activation, -| inhibition, => induced expression, =| repressed expression, --- binding, -+- dissociation, ..> indirect effect, -/- lost interaction, ... state change.
* MY490_08860 [luxS] is linked to R-THMF (relation type not given)
* MY490_21355 [spo0F] -> spo0A (phosphorylation)
* MY490_05375 [spo0B] -> spo0A (phosphorylation)

Genes
* MY490_08860: S-ribosylhomocysteine lyase [K07173; EC 4.4.1.21]
* hfq (MY490_13755): RNA chaperone Hfq [K03666]
* trpE (MY490_20570): anthranilate synthase component I [K01657; EC 4.1.3.27]
* MY490_20565: aminodeoxychorismate/anthranilate synthase component II [K01658; EC 4.1.3.27]
* MY490_12940: branched-chain amino acid ABC transporter substrate-binding protein [K01999]
* MY490_12935: branched-chain amino acid ABC transporter permease [K01997]
* MY490_12930: branched-chain amino acid ABC transporter permease [K01998]
* MY490_12925: ABC transporter ATP-binding protein [K01995]
* MY490_12920: ABC transporter ATP-binding protein [K01996]
* MY490_04865: AMP-binding protein [K01897; EC 6.2.1.3]
* MY490_12265: long-chain-fatty-acid--CoA ligase [K01897; EC 6.2.1.3]
* MY490_12790: long-chain fatty acid--CoA ligase [K01897; EC 6.2.1.3]
* MY490_16575: long-chain-fatty-acid--CoA ligase [K01897; EC 6.2.1.3]
* MY490_17065: fatty acid--CoA ligase family protein [K01897; EC 6.2.1.3]
* MY490_18965: long-chain-fatty-acid--CoA ligase [K01897; EC 6.2.1.3]
* MY490_17815: GTP cyclohydrolase II [K01497; EC 3.5.4.25]
* ribD (MY490_17810): bifunctional diaminohydroxyphosphoribosylaminopyrimidine deaminase/5-amino-6-(5-phosphoribosylamino)uracil reductase RibD [K11752; EC 3.5.4.26, 1.1.1.193]
* MY490_20525: DMT family transporter [K09936]
* MY490_20535: DMT family transporter [K09936]
* MY490_18290: response regulator transcription factor [K14983]
* MY490_09440: ABC transporter substrate-binding protein [K15580]
* MY490_09445: peptide ABC transporter substrate-binding protein [K15580]
* MY490_21080: peptide ABC transporter substrate-binding protein [K15580]
* MY490_16820: ABC transporter permease [K15581]
* MY490_16815: ABC transporter permease [K15582]
* MY490_16810: ABC transporter ATP-binding protein [K15583]
* MY490_16805: ABC transporter ATP-binding protein [K10823]
* MY490_02195: oligopeptide ABC transporter substrate-binding protein [K02035]
* MY490_05945: glutathione ABC transporter substrate-binding protein [K02035]
* MY490_05960: glutathione ABC transporter substrate-binding protein [K02035]
* MY490_02205: ABC transporter permease [K02033]
* MY490_05935: ABC transporter permease [K02033]
* MY490_12035: ABC transporter permease subunit [K02033]
* MY490_02200: ABC transporter permease [K02034]
* MY490_05940: ABC transporter permease subunit [K02034]
* MY490_12030: peptide ABC transporter permease [K02034]
* MY490_02215: ABC transporter ATP-binding protein [K02031]
* MY490_05930: ABC transporter ATP-binding protein [K02031]
* MY490_02210: ATP-binding cassette domain-containing protein [K02032]
* MY490_05925: dipeptide ABC transporter ATP-binding protein [K02032]
* spoIIIJ (MY490_22015): YidC family membrane integrase SpoIIIJ [K03217]
* MY490_17025: competence protein ComK [K02250]
* MY490_20790: competence protein ComK [K02250]
* secDF (MY490_05490): protein translocase subunit SecDF [K12257]
* secE (MY490_00640): preprotein translocase subunit SecE [K03073]
* secG (MY490_20030): preprotein translocase subunit SecG [K03075]
* secY (MY490_00810): preprotein translocase subunit SecY [K03076]
* yajC (MY490_05465): preprotein translocase subunit YajC [K03210]
* secA (MY490_20690): preprotein translocase subunit SecA [K03070; EC 7.4.2.8]
* ftsY (MY490_14680): signal recognition particle-docking protein FtsY [K03110]
* ffh (MY490_14665): signal recognition particle protein [K03106; EC 3.6.5.4]
* MY490_02965: response regulator transcription factor [K07692]
* MY490_20730: response regulator transcription factor [K07692]
* MY490_21355: response regulator [K02490]
* MY490_05375: sporulation initiation phosphotransferase B [K06375; EC 2.7.-.-]
* spo0A (MY490_07890): sporulation transcription factor Spo0A [K07699]
* MY490_18660: M4 family metallopeptidase [K08777; EC 3.4.24.-]
* MY490_06300: zinc dependent phospholipase C family protein [K01114; EC 3.1.4.3]
* MY490_02025: helix-turn-helix transcriptional regulator [K20480]
* MY490_02910: helix-turn-helix transcriptional regulator [K20480]
* MY490_17710: helix-turn-helix domain-containing protein [K20480]
* MY490_18440: helix-turn-helix domain-containing protein [K20480]
* MY490_18655: hypothetical protein [K20480]
* MY490_18865: helix-turn-helix domain-containing protein [K20480]
* MY490_19980: helix-turn-helix domain-containing protein [K20480]
* MY490_20620: helix-turn-helix transcriptional regulator [K20480]

Name of this pathway: Quorum sensing - Gottfriedia acidiceleris
KEGG pathway gaj02024
Class: Cellular Processes > Cellular community - prokaryotes

Quorum sensing (QS) is a regulatory system that allows bacteria to share information about cell density and adjust gene expression accordingly. All QS bacteria produce and release chemical signal molecules called autoinducers (AIs) that increase in concentration as a function of cell density. The most commonly studied AIs belong to one of the following three categories: acylated homoserine lactones, also referred to as AI-1, used by Gram-negative bacteria; peptide signals, used by Gram-positive bacteria; and AI-2, used by both Gram-negative and Gram-positive bacteria. QS can be divided into at least 4 steps: production of AIs by the bacterial cell; release of AIs, either actively or passively, into the surrounding environment; recognition of AIs by specific receptors; and leading to changes in gene regulation once they exceed a threshold concentration. The processes controlled by QS include virulence, competence, conjugation, antibiotic production, motility, sporulation, and biofilm formation.
